Organism: Otolemur garnettii. Proteins placed by automatic annotation (unreviewed entries).

Sub-pathway: D-glucuronate from myo-inositol
Step 1 of 1: inositol oxygenase (EC 1.13.99.1). Genes: MIOX (H0WMY1)
  myo-inositol + O2 = D-glucuronate + H2O + H(+) [RHEA:23696]

Pathway: myo-inositol degradation into D-glucuronate (polyol metabolism) in Otolemur garnettii.
